Organism: Melittangium boletus DSM 14713, genome GCF_002305855.1 (Myxococcota); 12 of 21 orthologous groups of one pathway present.

- SUI1, Translation initiation factor 1 (eIF-1/SUI1) (COG0023): MEBOL_RS10070 (WP_095977212.1, 127 aa), MEBOL_RS28470 (WP_095980395.1, 122 aa)
- TufA, Translation elongation factor EF-Tu, a GTPase (COG0050): MEBOL_RS00490 (WP_095975577.1, 396 aa)
- Pth, Peptidyl-tRNA hydrolase (COG0193; EC 3.1.1.29): MEBOL_RS28640 (WP_095980427.1, 192 aa)
  an N-acyl-L-alpha-aminoacyl-tRNA + H2O = an N-acyl-L-amino acid + a tRNA + H(+)
- PrfA, Protein chain release factor RF1 (COG0216): MEBOL_RS24620 (WP_095979747.1, 125 aa), MEBOL_RS29555 (WP_095980570.1, 363 aa)
- Efp, Translation elongation factor P (EF-P)/translation initiation factor 5A (eIF-5A) (COG0231): MEBOL_RS07160 (WP_095976709.1, 193 aa)
- Tsf, Translation elongation factor EF-Ts (COG0264): MEBOL_RS27695 (WP_095980266.1, 217 aa)
- InfC, Translation initiation factor IF-3 (COG0290): MEBOL_RS34990 (WP_170115738.1, 233 aa)
- FusA, Translation elongation factor EF-G, a GTPase (COG0480): MEBOL_RS26570 (WP_095980079.1, 704 aa), MEBOL_RS33090 (WP_095981172.1, 691 aa)
- InfB, Translation initiation factor IF-2, a GTPase (COG0532): MEBOL_RS05935 (WP_095976490.1, 1079 aa)
- PrfB, Protein chain release factor PrfB (COG1186): MEBOL_RS25470 (WP_095979893.1, 943 aa), MEBOL_RS30215 (WP_245918963.1, 372 aa)
- SelB, Selenocysteine-specific translation elongation factor SelB (COG3276): MEBOL_RS22815 (WP_095979433.1, 638 aa)
- PrfC, Peptide chain release factor RF-3 (COG4108): MEBOL_RS08835 (WP_095977003.1, 539 aa)
Not found in this genome: InfA (COG0361), SUI2 (COG1093), GCD2 (COG1184), eRF1 (COG1503), GCD7 (COG1601), TIF6 (COG1976), EFB1 (COG2092), TEF1 (COG5256), GCD11 (COG5257)

Pathway or system: Translation factors.
